Multi-process regulation > SnRK1-kinase regulatory system > regulatory protein (FLZ) of SnRK1 complex
Solanum lycopersicum, MapMan bin assignment (MapMan store resource 539)

Identifier: 27.3.3
Parent bin: Multi-process regulation > SnRK1-kinase regulatory system

Genes assigned to this bin (16):
- Solyc03g123460
- LOC101248137 (uncharacterized LOC101248137)
- Solyc01g066570
- Solyc06g061010
- Solyc03g120220
- LOC101261201 (FCS-Like Zinc finger 14-like)
- LOC101246821 (FCS-Like Zinc finger 5)
- LOC101247342 (FCS-Like Zinc finger 13)
- LOC101267225 (FCS-Like Zinc finger 5-like)
- LOC101250672 (uncharacterized LOC101250672)
- LOC101257280 (FCS-Like Zinc finger 14)
- Solyc08g077480
- Solyc06g150124
- Solyc03g120210
- LOC101247367 (FCS-Like Zinc finger 8)
- LOC101254717 (FCS-Like Zinc finger 10-like)
